mRNA surveillance pathway - Ctenopharyngodon idella (grass carp)
KEGG pathway cide03015
Organism: Ctenopharyngodon idella (grass carp) (Eukaryotes > Animals > Fishes > Cypriniformes)
Projected from a reference pathway through KEGG orthologs, so not all of it need apply to this organism.
Class: Genetic Information Processing > Translation

The mRNA surveillance pathway is a quality control mechanism that detects and degrades abnormal mRNAs. These pathways include nonsense-mediated mRNA decay (NMD), nonstop mRNA decay (NSD), and no-go decay (NGD). NMD is a mechanism that eliminates mRNAs containing premature translation-termination codons (PTCs). In vertebrates, PTCs trigger efficient NMD when located upstream of an exon junction complex (EJC). Upf3, together with Upf1 and Upf2, may signal the presence of the PTC to the 5'end of the transcript, resulting in decapping and rapid exonucleolytic digestion of the mRNA. In the NSD pathway, which targets mRNAs lacking termination codons, the ribosome is believed to translate through the 3' untranslated region and stall at the end of the poly(A) tail. NSD involves an eRF3-like protein, Ski7p, which is hypothesized to bind the empty A site of the ribosome and recruit the exosome to degrade the mRNA from the 3' end. NGD targets mRNAs with stalls in translation elongation for endonucleolytic cleavage in a process involving the Dom34 and Hbs1 proteins.

Interactions and regulation (reference wiring, genes placed by orthology):
ncbp1 binds ncbp2 and upf1.
clp1 binds pcf11.
The complex of cpsf3 + cpsf2 + cpsf1 + cpsf4 binds the complex of wdr33 + wdr82 + ppp1cb group (ppp1cb, ppp1caa, ppp1cab, 127502235 [PPP1C], 127512734 [PPP1C], 127513167 [PPP1C], 127515760 [PPP1C]) + ssu72.
nxf1b binds nxt2.
sympk binds the complex of cstf1 + cstf2 + cstf3.
etf1a binds the complex of upf1 + upf2 + upf3a.
The complex of upf1 + upf2 + upf3a binds gspt1l.
smg1 binds ppp2caa group (ppp2caa, ppp2cab, ppp2cb, ppp2r1bb, ppp2r1ba, ppp2r2ba, ppp2r2cb, ppp2r2bb, ppp2r2ca, ppp2r2aa, ppp2r2ab, ppp2r2d, ppp2r3c, ppp2r3a, ppp2r3b, ppp2r5ca, ppp2r5cb, ppp2r5a, ppp2r5ea, ppp2r5b, ppp2r5d, ppp2r5eb) and smg7.
smg1 activates upf1 by phosphorylation and binding.
smg7 binds smg5 and upf1.
smg5 binds upf1.
ppp2caa group binds smg5 and smg6.
smg6 binds upf1.
hbs1l binds pelo.

Genes:
rnmt (127501211): mRNA (guanine-N7-)-methyltransferase [K00565; EC 2.1.1.56]
etf1a (127494110): eukaryotic peptide chain release factor subunit 1-like [K03265]
gspt1l (127509391): G1 to S phase transition 1, like [K03267]
ppp2r1bb (127495457): serine/threonine-protein phosphatase 2A 65 kDa regulatory subunit A beta isoform [K03456]
ppp2r1ba (127512623): protein phosphatase 2, regulatory subunit A, beta a [K03456]
ppp2r2ba (127494059): serine/threonine-protein phosphatase 2A 55 kDa regulatory subunit B beta isoform isoform X1 [K04354]
ppp2r2cb (127494068): serine/threonine-protein phosphatase 2A 55 kDa regulatory subunit B beta isoform [K04354]
ppp2r2bb (127503477): protein phosphatase 2, regulatory subunit B, beta b isoform X1 [K04354]
ppp2r2ca (127511898): protein phosphatase 2, regulatory subunit B, gamma a [K04354]
ppp2r2aa (127518116): serine/threonine-protein phosphatase 2A 55 kDa regulatory subunit B alpha isoform [K04354]
ppp2r2ab (127520386): serine/threonine-protein phosphatase 2A 55 kDa regulatory subunit B alpha isoform [K04354]
ppp2r2d (127523283): serine/threonine-protein phosphatase 2A 55 kDa regulatory subunit B delta isoform [K04354]
ppp2caa (127494566): protein phosphatase 2 catalytic subunit alpha a [K04382; EC 3.1.3.16]
ppp2cab (127503213): serine/threonine-protein phosphatase 2A catalytic subunit alpha isoform [K04382; EC 3.1.3.16]
ppp2cb (127521315): serine/threonine-protein phosphatase 2A catalytic subunit beta isoform [K04382; EC 3.1.3.16]
sympk (127512793): symplekin isoform X1 [K06100]
ppp1cb (127498956): serine\/threonine-protein phosphatase PP1-beta catalytic subunit [K06269; EC 3.1.3.16]
127502235: serine\/threonine-protein phosphatase PP1-beta catalytic subunit-like [K06269; EC 3.1.3.16]
ppp1caa (127508387): protein phosphatase 1, catalytic subunit, alpha isozyme a [K06269; EC 3.1.3.16]
127512734: serine\/threonine-protein phosphatase PP1-gamma catalytic subunit A [K06269; EC 3.1.3.16]
127513167: serine\/threonine-protein phosphatase PP1-gamma catalytic subunit A [K06269; EC 3.1.3.16]
127515760: serine\/threonine-protein phosphatase PP1-beta catalytic subunit [K06269; EC 3.1.3.16]
ppp1cab (127523467): protein phosphatase 1, catalytic subunit, alpha isozyme b [K06269; EC 3.1.3.16]
pelo (127523466): protein pelota [K06965]
smg1 (127508404): serine/threonine-protein kinase SMG1 isoform X1 [K08873; EC 2.7.11.1]
smg6 (127520099): protein SMG6 [K11124; EC 3.1.-.-]
smg5 (127497105): protein SMG5 [K11125]
ppp2r3c (127498578): serine\/threonine-protein phosphatase 2A regulatory subunit B'' subunit gamma [K11583]
ppp2r3a (127498997): serine\/threonine-protein phosphatase 2A regulatory subunit B'' subunit alpha isoform X1 [K11583]
ppp2r3b (127518581): serine\/threonine-protein phosphatase 2A regulatory subunit B'' subunit beta isoform X1 [K11583]
ppp2r5ca (127499025): serine\/threonine-protein phosphatase 2A 56 kDa regulatory subunit gamma isoform isoform X1 [K11584]
ppp2r5cb (127501929): protein phosphatase 2, regulatory subunit B', gamma b isoform X1 [K11584]
ppp2r5a (127502336): serine\/threonine-protein phosphatase 2A 56 kDa regulatory subunit alpha isoform [K11584]
ppp2r5ea (127502352): protein phosphatase 2, regulatory subunit B', epsilon isoform X1 [K11584]
ppp2r5b (127516111): serine\/threonine-protein phosphatase 2A 56 kDa regulatory subunit beta isoform [K11584]
ppp2r5d (127524476): serine\/threonine-protein phosphatase 2A 56 kDa regulatory subunit delta isoform isoform X1 [K11584]
ppp2r5eb (127524989): protein phosphatase 2, regulatory subunit B', epsilon [K11584]
ddx39b (127500515): ATP-dependent RNA helicase UAP56/SUB2 [K12812; EC 5.6.2.7]
rbm8a (127497650): RNA-binding protein 8A [K12876]
magoh (127517570): protein mago nashi [K12877]
alyref (127508354): THO complex subunit 4 [K12881]
ncbp1 (127525712): nuclear cap-binding protein subunit 1 [K12882]
ncbp2 (127520591): nuclear cap-binding protein subunit 2 [K12883]
eif4a3 (127522879): ATP-dependent RNA helicase [K13025; EC 5.6.2.7]
pnn (127499216): pinin [K13114]
srrm1 (127499015): serine/arginine repetitive matrix protein 1 [K13171]
rngtt (127501882): mRNA-capping enzyme [K13917; EC 2.7.7.50, 3.6.1.74]
nxf1b (127504237): nuclear RNA export factor 1 [K14284]
nxt2 (127525709): NTF2-related export protein 1/2 [K14285]
pym1 (127517292): partner of Y14 and mago [K14294]
casc3 (127508394): protein CASC3 [K14323]
sap18 (127518664): histone deacetylase complex subunit SAP18 [K14324]
127508500: RNA-binding protein with serine-rich domain 1 [K14325]
upf1 (127522748): regulator of nonsense transcripts 1 [K14326; EC 5.6.2.5, 5.6.2.3]
upf2 (127510514): regulator of nonsense transcripts 2 [K14327]
upf3a (127519431): regulator of nonsense transcripts 3A isoform X1 [K14328]
cpsf6 (127511022): cleavage and polyadenylation specificity factor subunit 6/7 [K14398]
clp1 (127494561): polyribonucleotide 5'-hydroxyl-kinase [K14399; EC 2.7.1.78]
pcf11 (127503253): pre-mRNA cleavage complex 2 protein Pcf11 [K14400]
cpsf1 (127500892): cleavage and polyadenylation specificity factor subunit 1 [K14401]
cpsf2 (127502361): cleavage and polyadenylation specificity factor subunit 2 [K14402]
cpsf3 (127502959): cleavage and polyadenylation specificity factor subunit 3 [K14403; EC 3.1.27.-]
cpsf4 (127509402): cleavage and polyadenylation specificity factor subunit 4 [K14404]
cstf1 (127523058): cleavage stimulation factor subunit 1 [K14406]
cstf2 (127494480): cleavage stimulation factor subunit 2 [K14407]
cstf3 (127499859): cleavage stimulation factor subunit 3 [K14408]
smg7 (127524951): protein SMG7 [K14409]
hbs1l (127504565): elongation factor 1 alpha-like protein [K14416]
wdr82 (127514101): COMPASS component SWD2 [K14962]
wdr33 (127524761): polyadenylation factor subunit 2 [K15542]
ssu72 (127521360): RNA polymerase II subunit A C-terminal domain phosphatase SSU72 [K15544; EC 3.1.3.16]
gle1 (127517685): nucleoporin GLE1 [K18723]
